# Tyrosine metabolism - Candidatus Uabimicrobium amorphum
KEGG pathway uam00350
Organism: Candidatus Uabimicrobium amorphum (Prokaryotes > Bacteria > Planctomycetota > Uabimicrobium)
The steps and any description are KEGG's general ones. This genome's genes are matched to them by orthology.
Class: Metabolism > Amino acid metabolism

## Tyrosine degradation, tyrosine => homogentisate (module M00044, partly present)
1. L-Tyrosine <=> 3-(4-Hydroxyphenyl)pyruvate. L-Tyrosine + 2-Oxoglutarate <=> 3-(4-Hydroxyphenyl)pyruvate + L-Glutamate (R00734, EC 2.6.1.1, 2.6.1.9). Catalysed by aspartate aminotransferase: UABAM_01055, UABAM_02435; histidinol-phosphate aminotransferase: UABAM_04188.
2. 3-(4-Hydroxyphenyl)pyruvate => Homogentisate. 3-(4-Hydroxyphenyl)pyruvate + Oxygen <=> Homogentisate + CO2 (R02521, EC 1.13.11.27). Catalysed by 4-hydroxyphenylpyruvate dioxygenase: UABAM_00677.
3. Homogentisate => 4-Maleylacetoacetate. Homogentisate + Oxygen <=> 4-Maleylacetoacetate (R02519, EC 1.13.11.5). Catalysed by homogentisate 1,2-dioxygenase: UABAM_00254.
4. 4-Maleylacetoacetate <=> 4-Fumarylacetoacetate (R03181, EC 5.2.1.2). Catalysed by maleylacetoacetate isomerase: UABAM_04247.
5. 4-Fumarylacetoacetate => Acetoacetate + Fumarate. Acetoacetate + Fumarate <=> 4-Fumarylacetoacetate + H2O (R01364, EC 3.7.1.2). Catalysed by fumarylacetoacetase: UABAM_02643.

## Homoprotocatechuate degradation, homoprotocatechuate => 2-oxohept-3-enedioate (module M00533, partly present)
1. 3,4-Dihydroxyphenylacetate <=> 2-Hydroxy-5-carboxymethylmuconate semialdehyde. Reaction R03303. No gene is listed for this step.
2. 2-Hydroxy-5-carboxymethylmuconate semialdehyde <=> 5-Carboxymethyl-2-hydroxymuconate. 2-Hydroxy-5-carboxymethylmuconate semialdehyde + NAD+ + H2O <=> 5-Carboxymethyl-2-hydroxymuconate + NADH + H+ (R04418, EC 1.2.1.60). Catalysed by 5-carboxymethyl-2-hydroxymuconic-semialdehyde dehydrogenase: UABAM_05975.
3. 5-Carboxymethyl-2-hydroxymuconate <=> 5-Carboxy-2-oxohept-3-enedioate (R04379, EC 5.3.3.10). Catalysed by 5-carboxymethyl-2-hydroxymuconate isomerase: UABAM_00069.
4. 5-Carboxy-2-oxohept-3-enedioate => 2-Hydroxyhepta-2,4-dienedioate. 5-Carboxy-2-oxohept-3-enedioate <=> 2-Hydroxyhepta-2,4-dienedioate + CO2 (R04380, EC 4.1.1.68). Catalysed by 5-oxopent-3-ene-1,2,5-tricarboxylate decarboxylase / 2-hydroxyhepta-2,4-diene-1,7-dioate isomerase: UABAM_05976.
5. 2-Hydroxyhepta-2,4-dienedioate <=> 2-Oxohept-3-enedioate. 2-Oxohept-3-enedioate <=> 2-Hydroxyhepta-2,4-dienedioate (R04134, EC 5.3.3.-). Catalysed by 5-oxopent-3-ene-1,2,5-tricarboxylate decarboxylase / 2-hydroxyhepta-2,4-diene-1,7-dioate isomerase: UABAM_05976.

## Further reactions
* 3,4-Dihydroxy-L-phenylalanine => Dopamine. 3,4-Dihydroxy-L-phenylalanine <=> Dopamine + CO2 (R02080, EC 4.1.1.28). Catalysed by aromatic-L-amino-acid/L-tryptophan decarboxylase: UABAM_05662, UABAM_02889.
* 3,4-Dihydroxyphenylacetaldehyde => 3,4-Dihydroxyphenylacetate. 3,4-Dihydroxyphenylacetaldehyde + NAD+ + H2O <=> 3,4-Dihydroxyphenylacetate + NADH + H+ (R03300, EC 1.2.1.39). Catalysed by phenylacetaldehyde dehydrogenase: UABAM_05977, UABAM_03531.
* L-Tyrosine => Tyramine. L-Tyrosine <=> Tyramine + CO2 (R00736, EC 4.1.1.28). Catalysed by aromatic-L-amino-acid/L-tryptophan decarboxylase: UABAM_05662, UABAM_02889.
* Tyramine => 4-Hydroxyphenylacetaldehyde. Tyramine + H2O + Oxygen <=> 4-Hydroxyphenylacetaldehyde + Ammonia + Hydrogen peroxide (R02382, EC 1.4.3.4). Catalysed by monoamine oxidase: UABAM_01107, UABAM_04759.
* 4-Hydroxyphenylacetaldehyde <=> 4-Hydroxyphenylacetate. 4-Hydroxyphenylacetaldehyde + NAD+ + H2O <=> 4-Hydroxyphenylacetate + NADH + H+ (R02695, EC 1.2.1.39). Catalysed by phenylacetaldehyde dehydrogenase: UABAM_05977, UABAM_03531.
* Dopamine => 3,4-Dihydroxyphenylacetaldehyde. Dopamine + H2O + Oxygen <=> 3,4-Dihydroxyphenylacetaldehyde + Ammonia + Hydrogen peroxide (R04300, EC 1.4.3.4). Catalysed by monoamine oxidase: UABAM_01107, UABAM_04759.
* 3-Methoxytyramine => 3-Methoxy-4-hydroxyphenylacetaldehyde. 3-Methoxytyramine + H2O + Oxygen <=> 3-Methoxy-4-hydroxyphenylacetaldehyde + Hydrogen peroxide + Ammonia (R04890, EC 1.4.3.4). Catalysed by monoamine oxidase: UABAM_01107, UABAM_04759.
* L-Noradrenaline => 3,4-Dihydroxymandelaldehyde. L-Noradrenaline + H2O + Oxygen <=> 3,4-Dihydroxymandelaldehyde + Ammonia + Hydrogen peroxide (R02532, EC 1.4.3.4). Catalysed by monoamine oxidase: UABAM_01107, UABAM_04759.
* L-Normetanephrine => 3-Methoxy-4-hydroxyphenylglycolaldehyde. L-Normetanephrine + H2O + Oxygen <=> 3-Methoxy-4-hydroxyphenylglycolaldehyde + Ammonia + Hydrogen peroxide (R04893, EC 1.4.3.4). Catalysed by monoamine oxidase: UABAM_01107, UABAM_04759.
* L-Adrenaline => 3,4-Dihydroxymandelaldehyde. L-Adrenaline + H2O + Oxygen <=> 3,4-Dihydroxymandelaldehyde + Methylamine + Hydrogen peroxide (R02919, EC 1.4.3.4). Catalysed by monoamine oxidase: UABAM_01107, UABAM_04759.
* L-Metanephrine => 3-Methoxy-4-hydroxyphenylglycolaldehyde. L-Metanephrine + H2O + Oxygen <=> 3-Methoxy-4-hydroxyphenylglycolaldehyde + Hydrogen peroxide + Methylamine (R04894, EC 1.4.3.4). Catalysed by monoamine oxidase: UABAM_01107, UABAM_04759.
* 3,4-Dihydroxyphenylethyleneglycol <=> 3,4-Dihydroxymandelaldehyde. 3,4-Dihydroxyphenylethyleneglycol + NAD+ <=> 3,4-Dihydroxymandelaldehyde + NADH + H+ (R04880, EC 1.1.1.1). Catalysed by alcohol dehydrogenase: UABAM_00249, UABAM_00482, UABAM_04362; S-(hydroxymethyl)glutathione dehydrogenase / alcohol dehydrogenase: UABAM_05427.
